Ligand: COL11A2
Organism: Macaca mulatta

Receptors in cell-cell communication lists:
- DDR2: listed by ConnectomeDB2025; inferred from the human pair; PMID 36233024
- ITGA2: listed by ConnectomeDB2025; inferred from the human pair; PMID 36233024
- ITGB1: listed by ConnectomeDB2025; inferred from the human pair; PMID 36233024